Strigolactone-mediated axillary bud dormancy and suppression of tillering

Organism: Ananas comosus
Source: Plant Reactome R-ACO-9924511; GO: gravitropism (GO:0009630)

Inferred computationally, by protein orthology, from the curated rice pathway; names of forms and residue numbers follow that pathway's proteins.

Parent pathway: Shoot gravitropism: development, growth, and architecture of shoot in response to gravity

Steps (the source gives no order; links and order are inferred where one step's product is used by another):

(1) HOX12/OsGT1 transcription in seedling
Outputs: HOX12/ OsGT1 (Aco003777.1.path1)
Location: nucleoplasm
Leads to: step 2

(2) Positive regulation of ABA biosynthesis enzyme NCED1
Outputs: NCED1 (LOC109714546)
Location: plastid
Positive regulators: HOX12/ OsGT1 (Aco003777.1.path1) [nucleoplasm]

(3) Transcription of DWARF 14 (D14)
Outputs: LOC109721304
Location: nucleoplasm

(4) Expression of DWARF3
Outputs: LOC109716452
Location: nucleoplasm

Genes (4): Aco003777.1.path1, LOC109714546, LOC109716452, LOC109721304